beta-Lactam resistance - Clavibacter californiensis
KEGG pathway ccaf01501
Organism: Clavibacter californiensis (Prokaryotes > Bacteria > Actinomycetota > Clavibacter)
Genes are placed on KEGG's reference pathway by orthology. The organism may not use every step.
Only part of this genome's gene assignments is listed here.
Class: Human Diseases > Drug resistance: antimicrobial

[Interactions and regulation (reference wiring, genes placed by orthology)]
bla/FGD68_01295 [penP] inhibits beta-Lactam antibiotics.
beta-Lactam antibiotics inhibits FGD68_11795 [ftsI].
beta-Lactam antibiotics indirectly activates FGD68_06060 [oppF].

[Genes]
FGD68_11795: penicillin-binding protein 2 [K03587; EC 3.4.16.4]
FGD68_06060: oligopeptide transport system ATP-binding protein [K10823]
bla (FGD68_00610): class A beta-lactamase [K17836; EC 3.5.2.6]
FGD68_01295: class A beta-lactamase-related serine hydrolase [K17836; EC 3.5.2.6]
